Organism: Homo sapiens
Evidence: text mining, prediction, high-throughput screens or automatic expansion of pathway diagrams; not curated as such by hand

Text-mined or predicted regulation:
1. STAT1 (Signal transducer and activator of transcription 1-alpha/beta) regulates transcription of [this gene product] [PAZAR, DoRothEA confidence D; PMID 17558387]
2. Transcription factors without a cited paper, each regulates transcription of [this gene product]: CTCF [ENCODE-proximal, PAZAR, DoRothEA confidence D]; EGR1, GATA3, PRDM14 [PAZAR, DoRothEA confidence D]; HOXB13, SOX2, TCF7 [ReMap, DoRothEA confidence D]

Target: LRRN3
Identifier: Q9H3W5
Protein name: Leucine-rich repeat neuronal protein 3